# Cell wall organisation > pectin > modification and degradation > pectin-dependent cell adhesion > fucosyl transferase (ESMD)

Organism: Manihot esculenta
Source: MapMan bin assignment (MapMan store resource 540)

Genes assigned to this bin (4):
- LOC110602177 (protein ESMERALDA 1)
- LOC110604546 (protein ESMERALDA 1)
- LOC110606150 (O-fucosyltransferase 10)
- LOC110609350 (O-fucosyltransferase 9)

Identifier: 21.3.5.5.3
Parent bin: Cell wall organisation > pectin > modification and degradation > pectin-dependent cell adhesion
